Iron-sulfur cluster biosynthesis in Fimbriiglobus ruber

Class: Cofactor biosynthesis. Proteins placed by automatic annotation (unreviewed entries).

Member: cysteine desulfurase (EC 2.8.1.7). Genes: iscS (FRUB_05423, A0A225DLK2)
  (sulfur carrier)-H + L-cysteine = (sulfur carrier)-SH + L-alanine [RHEA:43892]
